Lipoprotein biosynthesis (diacylglyceryl transfer) in Sinomicrobium pectinilyticum

Class: Protein modification. Proteins placed by automatic annotation (unreviewed entries).

Member: phosphatidylglycerol--prolipoprotein diacylglyceryl transferase (EC 2.5.1.145). Genes: lgt (ED312_21290, A0A3N0DIR1), lgt (ED312_12280, A0A3N0ECS1)
  L-cysteinyl-[prolipoprotein] + a 1,2-diacyl-sn-glycero-3-phospho-(1'-sn-glycerol) = an S-1,2-diacyl-sn-glyceryl-L-cysteinyl-[prolipoprotein] + sn-glycerol 1-phosphate + H(+) [RHEA:56712]
